Organism: Shimia abyssi. Proteins placed by automatic annotation (unreviewed entries).

Sub-pathway: L-glutamate 5-semialdehyde from L-glutamate
Step 1 of 2: glutamate 5-kinase (EC 2.7.2.11). Genes: proB (CLV88_106108, A0A2P8FCF6)
  L-glutamate + ATP = L-glutamyl 5-phosphate + ADP [RHEA:14877]
Step 2 of 2: glutamate-5-semialdehyde dehydrogenase (EC 1.2.1.41). Genes: proA (CLV88_106109, A0A2P8FCE7)
  L-glutamate 5-semialdehyde + phosphate + NADP(+) = L-glutamyl 5-phosphate + NADPH + H(+) [RHEA:19541]

Sub-pathway: L-proline from L-glutamate 5-semialdehyde
Step 1 of 1: pyrroline-5-carboxylate reductase (EC 1.5.1.2). Genes: proC (CLV88_112119, A0A2P8F920)
  L-proline + NAD(+) = (S)-1-pyrroline-5-carboxylate + NADH + 2 H(+) [RHEA:14105]
  L-proline + NADP(+) = (S)-1-pyrroline-5-carboxylate + NADPH + 2 H(+) [RHEA:14109]

Pathway: L-proline biosynthesis (amino-acid biosynthesis) in Shimia abyssi.
